UDP-N-acetyl-alpha-D-glucosamine biosynthesis in Candidatus Filomicrobium marinum

Class: Nucleotide-sugar biosynthesis. Proteins placed by automatic annotation (unreviewed entries).

Sub-pathway: UDP-N-acetyl-alpha-D-glucosamine from N-acetyl-alpha-D-glucosamine 1-phosphate
Step 1 of 1: UDP-N-acetylglucosamine diphosphorylase (EC 2.7.7.23); glucosamine-1-phosphate N-acetyltransferase (EC 2.3.1.157). Genes: glmU (YBN1229_v1_3254, A0A0D6JIQ5)
  N-acetyl-alpha-D-glucosamine 1-phosphate + UTP + H(+) = UDP-N-acetyl-alpha-D-glucosamine + diphosphate [RHEA:13509]
  alpha-D-glucosamine 1-phosphate + acetyl-CoA = N-acetyl-alpha-D-glucosamine 1-phosphate + CoA + H(+) [RHEA:13725]
